EMBL GEMs Micromonospora purpureochromogenes DSM 43821: Mannan Metabolism
Organism: Micromonospora purpureochromogenes DSM 43821
3 reactions and 1 gene.
The model file names no subsystems; reactions are grouped by the subsystem or pathway that their identifiers have in BiGG, VMH, KEGG or MetaCyc, so a group may be only a fragment of its pathway.

1. Mannase (MANA3)
   H2O + Mannotetraose → D-Mannose + Mannotriose (beta-1,4)  (cytosol)
   Genes: WP_088963583.1

2. Mannase (MANA2)
   H2O + Mannotriose (beta-1,4) → D-Mannose + Mannobiose (beta-1,4)  (cytosol)
   Genes: WP_088963583.1

3. Mannase (MANA1)
   H2O + Mannobiose (beta-1,4) → 2 D-Mannose  (cytosol)
   Genes: WP_088963583.1